Pathway: Pinene, camphor and geraniol degradation - Novosphingobium pentaromativorans
KEGG pathway npn00907
Organism: Novosphingobium pentaromativorans (Prokaryotes > Bacteria > Alphaproteobacteria > Novosphingobium)
Derived from the reference map by orthology, which does not show that the pathway is active here.
Class: Metabolism > Metabolism of terpenoids and polyketides

[Reactions]
3-Hydroxy-3-(4-methylpent-3-en-1-yl)glutaryl-CoA => 7-Methyl-3-oxo-6-octenoyl-CoA. 3-Hydroxy-3-(4-methylpent-3-en-1-yl)glutaryl-CoA <=> 7-Methyl-3-oxo-6-octenoyl-CoA + Acetate (R08090, EC 4.1.3.4). Catalysed by hydroxymethylglutaryl-CoA lyase: JI59_21855.
7-Methyl-3-oxo-6-octenoyl-CoA => 5-Methylhex-4-enoyl-CoA. 7-Methyl-3-oxo-6-octenoyl-CoA + CoA <=> 5-Methylhex-4-enoyl-CoA + Acetyl-CoA (R08091, EC 2.3.1.16). Catalysed by acetyl-CoA acyltransferase: JI59_12985.
(2E)-5-Methylhexa-2,4-dienoyl-CoA => 3-Hydroxy-5-methylhex-4-enoyl-CoA. (2E)-5-Methylhexa-2,4-dienoyl-CoA + H2O <=> 3-Hydroxy-5-methylhex-4-enoyl-CoA (R08093, EC 4.2.1.17). Catalysed by enoyl-CoA hydratase: JI59_18040.
5-Methyl-3-oxo-4-hexenoyl-CoA => 3-Methylcrotonyl-CoA. 5-Methyl-3-oxo-4-hexenoyl-CoA + CoA <=> 3-Methylcrotonyl-CoA + Acetyl-CoA (R08095, EC 2.3.1.16). Catalysed by acetyl-CoA acyltransferase: JI59_12985.
cis-2-Methyl-5-isopropylhexa-2,5-dienoyl-CoA => 3-Hydroxy-2,6-dimethyl-5-methylene-heptanoyl-CoA. cis-2-Methyl-5-isopropylhexa-2,5-dienoyl-CoA + H2O <=> 3-Hydroxy-2,6-dimethyl-5-methylene-heptanoyl-CoA (R06411, EC 4.2.1.17). Catalysed by enoyl-CoA hydratase: JI59_18040.
trans-2-Methyl-5-isopropylhexa-2,5-dienoyl-CoA => 3-Hydroxy-2,6-dimethyl-5-methylene-heptanoyl-CoA. trans-2-Methyl-5-isopropylhexa-2,5-dienoyl-CoA + H2O <=> 3-Hydroxy-2,6-dimethyl-5-methylene-heptanoyl-CoA (R06412, EC 4.2.1.17). Catalysed by enoyl-CoA hydratase: JI59_18040.
Links (R)-(+)-Citronellal and Citronellate. (R)-(+)-Citronellal + NAD+ + H2O <=> Citronellate + NADH + H+ (R08087, EC 1.2.1.-). Catalysed by citronellol/citronellal dehydrogenase: JI59_17795, JI59_09930.
Links (S)-(-)-Citronellal and Citronellate. (S)-(-)-Citronellal + NAD+ + H2O <=> Citronellate + NADH + H+ (R08096, EC 1.2.1.-). Catalysed by citronellol/citronellal dehydrogenase: JI59_17795, JI59_09930.
Links beta-Citronellol and (R)-(+)-Citronellal. beta-Citronellol + NAD+ <=> (R)-(+)-Citronellal + NADH + H+ (R10125, EC 1.1.1.-). Catalysed by citronellol/citronellal dehydrogenase: JI59_17795, JI59_09930.
Links (-)-Citronellol and (S)-(-)-Citronellal. (-)-Citronellol + NAD+ <=> (S)-(-)-Citronellal + NADH + H+ (R10126, EC 1.1.1.-). Catalysed by citronellol/citronellal dehydrogenase: JI59_17795, JI59_09930.
